MapMan bin: RNA biosynthesis > transcriptional regulation > transcription factor (S1Fa)
Species: Marchantia polymorpha
Database: MapMan bin assignment (MapMan store resource 538)
Identifier: 15.5.31
Parent bin: RNA biosynthesis > transcriptional regulation

Genes assigned to this bin (1):
- mapoly0048s0104
